# Cysteine and methionine metabolism - Helicobacter pullorum
KEGG pathway hpul00270
Organism: Helicobacter pullorum (Prokaryotes > Bacteria > Campylobacterota > Helicobacter)
Derived from the reference map by orthology, which does not show that the pathway is active here.
Only part of this genome's gene assignments is listed here.
Class: Metabolism > Amino acid metabolism

Cysteine biosynthesis, serine => cysteine (module M00021, complete in this genome)
(1) L-Serine <=> O-Acetyl-L-serine. L-Serine + Acetyl-CoA <=> O-Acetyl-L-serine + CoA (R00586, EC 2.3.1.30). Catalysed by serine O-acetyltransferase: cysE_1 (NCTC13154_00191), cysE_2 (NCTC13154_00195).
(2) O-Acetyl-L-serine + Hydrogen sulfide => L-Cysteine. O-Acetyl-L-serine + Hydrogen sulfide <=> L-Cysteine + Acetate (R00897, EC 2.5.1.47). Catalysed by cysteine synthase: cysK_2 (NCTC13154_00830).

Methionine biosynthesis, aspartate => homoserine => methionine (module M00017, partly present)
(1) L-Aspartate => 4-Phospho-L-aspartate. ATP + L-Aspartate <=> ADP + 4-Phospho-L-aspartate (R00480, EC 2.7.2.4). Catalysed by aspartate kinase: lysC (NCTC13154_01009).
(2) 4-Phospho-L-aspartate => L-Aspartate 4-semialdehyde. L-Aspartate 4-semialdehyde + Orthophosphate + NADP+ <=> 4-Phospho-L-aspartate + NADPH + H+ (R02291, EC 1.2.1.11). Catalysed by aspartate-semialdehyde dehydrogenase: asd (NCTC13154_00837).
(3) L-Aspartate 4-semialdehyde <=> L-Homoserine. L-Homoserine + NAD+ <=> L-Aspartate 4-semialdehyde + NADH + H+ (R01773, EC 1.1.1.3). Catalysed by homoserine dehydrogenase: hom (NCTC13154_00022). Alternatively: L-Homoserine + NADP+ <=> L-Aspartate 4-semialdehyde + NADPH + H+ (R01775, EC 1.1.1.3). Catalysed by homoserine dehydrogenase: hom.
(4) L-Homoserine <=> O-Succinyl-L-homoserine. Succinyl-CoA + L-Homoserine <=> CoA + O-Succinyl-L-homoserine (R01777, EC 2.3.1.46). Catalysed by homoserine O-succinyltransferase/O-acetyltransferase: metA (NCTC13154_01392).
(5) O-Succinyl-L-homoserine => L-Cystathionine. Reaction R03260.
(6) From the product of step 3: L-Homoserine => O-Phospho-L-homoserine. ATP + L-Homoserine <=> ADP + O-Phospho-L-homoserine (R01771, EC 2.7.1.39). Catalysed by homoserine kinase: thrB (NCTC13154_01362).
(7) O-Phospho-L-homoserine => L-Cystathionine. Reaction R13363.
(8) L-Cystathionine => L-Homocysteine. Reaction R01286.
(9) L-Homocysteine => L-Methionine. 5-Methyltetrahydrofolate + L-Homocysteine <=> Tetrahydrofolate + L-Methionine (R00946, EC 2.1.1.13). Catalysed by 5-methyltetrahydrofolate--homocysteine methyltransferase: metH (NCTC13154_01137).

Methionine degradation (module M00035, partly present)
(1) L-Methionine => S-Adenosyl-L-methionine. Orthophosphate + Diphosphate + S-Adenosyl-L-methionine <=> ATP + L-Methionine + H2O (R00177, EC 2.5.1.6). Catalysed by S-adenosylmethionine synthetase: metK (NCTC13154_01614).
(2) S-Adenosyl-L-methionine => S-Adenosyl-L-homocysteine. S-Adenosyl-L-methionine + DNA cytosine <=> S-Adenosyl-L-homocysteine + 5-Methylcytosine in DNA (R04858, EC 2.1.1.37). Catalysed by DNA (cytosine-5)-methyltransferase 1: hpaIIM (NCTC13154_00898), haeIIIM (NCTC13154_01653).
(3) S-Adenosyl-L-homocysteine => L-Homocysteine. Reaction R00192.
(4) L-Serine + L-Homocysteine => L-Cystathionine. Reaction R01290.

Further reactions
  5'-Methylthioadenosine => 5-Methylthio-D-ribose. 5'-Methylthioadenosine + H2O <=> Adenine + 5-Methylthio-D-ribose (R01401, EC 3.2.2.9). Catalysed by adenosylhomocysteine/aminodeoxyfutalosine nucleosidase: mtnN (NCTC13154_00121).
  S-Adenosyl-L-homocysteine => S-Ribosyl-L-homocysteine. S-Adenosyl-L-homocysteine + H2O <=> S-Ribosyl-L-homocysteine + Adenine (R00194, EC 3.2.2.9). Catalysed by adenosylhomocysteine/aminodeoxyfutalosine nucleosidase: mtnN.
  S-Ribosyl-L-homocysteine => L-Homocysteine. S-Ribosyl-L-homocysteine <=> (S)-4,5-Dihydroxypentane-2,3-dione + L-Homocysteine (R01291, EC 4.4.1.21). Catalysed by S-ribosylhomocysteine lyase: ygaG (NCTC13154_00586).
  Methanethiol => L-Methionine. O-Acetyl-L-homoserine + Methanethiol <=> L-Methionine + Acetate (R00651, EC 2.5.1.49). Catalysed by O-acetylhomoserine (thiol)-lyase: metY (NCTC13154_01391).
  L-Homoserine => O-Acetyl-L-homoserine. Acetyl-CoA + L-Homoserine <=> CoA + O-Acetyl-L-homoserine (R01776, EC 2.3.1.31). Catalysed by homoserine O-succinyltransferase/O-acetyltransferase: metA.
  O-Acetyl-L-homoserine => L-Homocysteine. O-Acetyl-L-homoserine + Hydrogen sulfide <=> L-Homocysteine + Acetate (R01287, EC 2.5.1.49). Catalysed by O-acetylhomoserine (thiol)-lyase: metY.
  O-Acetyl-L-homoserine => L-Homocysteine. O-Acetyl-L-homoserine + Thiosulfate + Thioredoxin + H+ <=> L-Homocysteine + Sulfite + Thioredoxin disulfide + Acetate (R02026). Catalysed by O-acetylhomoserine (thiol)-lyase: metY.
  2-Oxobutanoate <=> (S)-2-Aminobutanoate. (S)-2-Aminobutanoate + 2-Oxoglutarate <=> 2-Oxobutanoate + L-Glutamate (R10991, EC 2.6.1.42). Catalysed by branched-chain amino acid aminotransferase: ilvE (NCTC13154_00632).
  3-Sulfino-L-alanine => 3-Sulfinylpyruvate. 3-Sulfino-L-alanine + 2-Oxoglutarate <=> 3-Sulfinylpyruvate + L-Glutamate (R02619, EC 2.6.1.1). Catalysed by aspartate aminotransferase: NCTC13154_00696.
  L-Cysteine <=> Mercaptopyruvate. L-Cysteine + 2-Oxoglutarate <=> Mercaptopyruvate + Glutamate (R00896, EC 2.6.1.1). Catalysed by aspartate aminotransferase: NCTC13154_00696.
  L-Cysteate <=> 3-Sulfopyruvate. L-Cysteate + 2-Oxoglutarate <=> 3-Sulfopyruvate + L-Glutamate (R02433, EC 2.6.1.1). Catalysed by aspartate aminotransferase: NCTC13154_00696.
  L-Serine => Dehydroalanine. L-Serine <=> Dehydroalanine + H2O (R00590, EC 4.3.1.17). Catalysed by L-serine dehydratase: sdaA (NCTC13154_01709).
  3-Phosphonooxypyruvate <=> 3-Phospho-D-glycerate. 3-Phospho-D-glycerate + NAD+ <=> 3-Phosphonooxypyruvate + NADH + H+ (R01513, EC 1.1.1.95). Catalysed by D-3-phosphoglycerate dehydrogenase / 2-oxoglutarate reductase: serA (NCTC13154_00412).
  O-Phospho-L-serine => L-Cysteine. O-Phospho-L-serine + Hydrogen sulfide <=> L-Cysteine + Orthophosphate (R07274, EC 2.5.1.47). Catalysed by cysteine synthase: cysK_2.
  (2R)-3-Sulfolactate <=> 3-Sulfopyruvate. (2R)-3-Sulfolactate + NAD+ <=> 3-Sulfopyruvate + NADH + H+ (R07136, EC 1.1.1.37). Catalysed by malate dehydrogenase: mdh (NCTC13154_00745).

Modules complete in this genome
  Cysteine biosynthesis, serine => cysteine (M00021)
